One subsystem of EMBL GEMs Virgibacillus pantothenticus DSM 26, a genome-scale metabolic model of Virgibacillus pantothenticus DSM 26: 6 reactions and 7 genes.
The model file names no subsystems; reactions are grouped by the subsystem or pathway that their identifiers have in BiGG, VMH, KEGG or MetaCyc, so a group may be only a fragment of its pathway.

- Isocitrate → Glyoxylate + Succinate in the cytosol. Isocitrate lyase (EC 4.1.3.1), encoded by aceA.
- Acetyl-CoA + Glyoxylate + H2O → CoA + H+ + L-Malate in the cytosol. Malate synthase (EC 2.3.3.9), encoded by WP_050351650.1.
- L-Malate + NADP+ → CO2 + NADPH + Pyruvate in the cytosol. Malic enzyme (NADP) (EC 1.1.1.40), encoded by ystJ.
- H2O + Diphosphate → H+ + 2 Phosphate in the cytosol. Inorganic diphosphatase (EC 3.6.1.1), encoded by surE or KBP50_RS03975 or KBP50_RS06180.
- H2O + Inorganic triphosphate → H+ + Phosphate + Diphosphate in the cytosol. Inorganic triphosphatase (EC 3.6.1.25), encoded by surE.
- ATP + Oxaloacetate → ADP + CO2 + Phosphoenolpyruvate in the cytosol. Phosphoenolpyruvate carboxykinase (EC 4.1.1.49), encoded by pckA.

Subsystem: Anaplerotic Reactions